MapMan bin: RNA processing > pre-mRNA splicing > spliceosome-associated non-snRNP MOS4-associated complex (MAC) > associated components > component Prp17
Species: Setaria viridis
Database: MapMan bin assignment (PLAZA 5.0)
Identifier: 16.2.5.2.11
Parent bin: RNA processing > pre-mRNA splicing > spliceosome-associated non-snRNP MOS4-associated complex (MAC) > associated components

Genes assigned to this bin (1):
- LOC117838950 (uncharacterized LOC117838950)
